# Lipoic acid metabolism - Panicum virgatum (switchgrass)
KEGG pathway pvir00785
Organism: Panicum virgatum (switchgrass) (Eukaryotes > Plants > Monocots > Grass family)
Derived from the reference map by orthology, which does not show that the pathway is active here.
Class: Metabolism > Metabolism of cofactors and vitamins

[Lipoic acid biosynthesis, plants and bacteria, octanoyl-ACP => dihydrolipoyl-E2/H (module M00881, complete in this genome)]
Step 1: Octanoyl-[acp] => [Lipoyl-carrier protein E2]-N6-octanoyl-L-lysine. Octanoyl-[acp] + Lipoyl-carrier protein E2 <=> [Lipoyl-carrier protein E2]-N6-octanoyl-L-lysine + Acyl-carrier protein (R12427, EC 2.3.1.181). Catalysed by lipoyl(octanoyl) transferase: 120699989, 120666799, 120666800.
Step 2: [Lipoyl-carrier protein E2]-N6-octanoyl-L-lysine => Enzyme N6-(dihydrolipoyl)lysine. [Lipoyl-carrier protein E2]-N6-octanoyl-L-lysine + [Fe-S] cluster scaffold protein carrying a [4Fe-4S]2+ cluster + 2 S-Adenosyl-L-methionine + 2 Reduced [2Fe-2S] ferredoxin + 8 H+ <=> Enzyme N6-(dihydrolipoyl)lysine + [Fe-S] cluster scaffold protein + 2 Hydrogen sulfide + 4 Fe2+ + 2 L-Methionine + 2 5'-Deoxyadenosine + 2 Oxidized [2Fe-2S] ferredoxin (R12423, EC 2.8.1.8). Catalysed by lipoyl synthase: 120642267, 120673579, 120708182, 120698159, 120683993.
Step 3: From the substrate of step 1: Octanoyl-[acp] => [Glycine cleavage system H]-N6-octanoyl-L-lysine. Octanoyl-[acp] + Glycine cleavage system H <=> [Glycine cleavage system H]-N6-octanoyl-L-lysine + Acyl-carrier protein (R12428, EC 2.3.1.181). Catalysed by lipoyl(octanoyl) transferase: 120699989, 120666799, 120666800; lipoyl(octanoyl) transferase 2: 120690429, 120652541.
Step 4: [Glycine cleavage system H]-N6-octanoyl-L-lysine => Dihydrolipoylprotein. [Glycine cleavage system H]-N6-octanoyl-L-lysine + [Fe-S] cluster scaffold protein carrying a [4Fe-4S]2+ cluster + 2 S-Adenosyl-L-methionine + 2 Reduced [2Fe-2S] ferredoxin + 8 H+ <=> Dihydrolipoylprotein + [Fe-S] cluster scaffold protein + 2 Hydrogen sulfide + 4 Fe2+ + 2 L-Methionine + 2 5'-Deoxyadenosine + 2 Oxidized [2Fe-2S] ferredoxin (R12424, EC 2.8.1.8). Catalysed by lipoyl synthase: 120642267, 120673579, 120708182, 120698159, 120683993.

[Modules complete in this genome]
  Glycine cleavage system (M00621)
  Pyruvate oxidation, pyruvate => acetyl-CoA (M00307)
  Lipoic acid biosynthesis, plants and bacteria, octanoyl-ACP => dihydrolipoyl-E2/H (M00881)
  Lipoic acid biosynthesis, eukaryotes, octanoyl-ACP => dihydrolipoyl-H (M00882)
